L-leucine degradation in Canis lupus familiaris

Class: Amino-acid degradation. Proteins placed by automatic annotation (unreviewed entries).

Sub-pathway: (S)-3-hydroxy-3-methylglutaryl-CoA from 3-isovaleryl-CoA
Step 1 of 3: isovaleryl-CoA dehydrogenase (EC 1.3.8.4); short-chain acyl-CoA dehydrogenase (EC 1.3.8.1). Genes: IVD (A0A8I3Q4T2)
  3-methylbutanoyl-CoA + oxidized [electron-transfer flavoprotein] + H(+) = 3-methylbut-2-enoyl-CoA + reduced [electron-transfer flavoprotein] [RHEA:12276]
  pentanoyl-CoA + oxidized [electron-transfer flavoprotein] + H(+) = (2E)-pentenoyl-CoA + reduced [electron-transfer flavoprotein] [RHEA:43456]
  butanoyl-CoA + oxidized [electron-transfer flavoprotein] + H(+) = (2E)-butenoyl-CoA + reduced [electron-transfer flavoprotein] [RHEA:24004]
  hexanoyl-CoA + oxidized [electron-transfer flavoprotein] + H(+) = (2E)-hexenoyl-CoA + reduced [electron-transfer flavoprotein] [RHEA:43464]
Step 1 of 3: isovaleryl-CoA dehydrogenase (EC 1.3.8.4); short-chain acyl-CoA dehydrogenase (EC 1.3.8.1). Genes: IVD (A0A8I3QGH5)
  3-methylbutanoyl-CoA + oxidized [electron-transfer flavoprotein] + H(+) = 3-methylbut-2-enoyl-CoA + reduced [electron-transfer flavoprotein] [RHEA:12276]
  pentanoyl-CoA + oxidized [electron-transfer flavoprotein] + H(+) = (2E)-pentenoyl-CoA + reduced [electron-transfer flavoprotein] [RHEA:43456]
  hexanoyl-CoA + oxidized [electron-transfer flavoprotein] + H(+) = (2E)-hexenoyl-CoA + reduced [electron-transfer flavoprotein] [RHEA:43464]
  butanoyl-CoA + oxidized [electron-transfer flavoprotein] + H(+) = (2E)-butenoyl-CoA + reduced [electron-transfer flavoprotein] [RHEA:24004]
Step 1 of 3: isovaleryl-CoA dehydrogenase (EC 1.3.8.4); short-chain acyl-CoA dehydrogenase (EC 1.3.8.1). Genes: IVD (A0A8I3Q046)
  3-methylbutanoyl-CoA + oxidized [electron-transfer flavoprotein] + H(+) = 3-methylbut-2-enoyl-CoA + reduced [electron-transfer flavoprotein] [RHEA:12276]
  hexanoyl-CoA + oxidized [electron-transfer flavoprotein] + H(+) = (2E)-hexenoyl-CoA + reduced [electron-transfer flavoprotein] [RHEA:43464]
  butanoyl-CoA + oxidized [electron-transfer flavoprotein] + H(+) = (2E)-butenoyl-CoA + reduced [electron-transfer flavoprotein] [RHEA:24004]
  pentanoyl-CoA + oxidized [electron-transfer flavoprotein] + H(+) = (2E)-pentenoyl-CoA + reduced [electron-transfer flavoprotein] [RHEA:43456]
Step 2 of 3: methylcrotonoyl-CoA carboxylase (EC 6.4.1.4). Genes: MCCC2 (A0A8I3MA32)
  3-methylbut-2-enoyl-CoA + hydrogencarbonate + ATP = 3-methyl-(2E)-glutaconyl-CoA + ADP + phosphate + H(+) [RHEA:13589]
